5-phospho-alpha-D-ribose 1-diphosphate biosynthesis in Acinetobacter larvae

Class: Metabolic intermediate biosynthesis. Proteins placed by automatic annotation (unreviewed entries).

Sub-pathway: 5-phospho-alpha-D-ribose 1-diphosphate from D-ribose 5-phosphate (route I)
Step 1 of 1: ribose-phosphate diphosphokinase (EC 2.7.6.1). Genes: prs (BFG52_04990, A0A1B2LXX1)
  D-ribose 5-phosphate + ATP = 5-phospho-alpha-D-ribose 1-diphosphate + AMP + H(+) [RHEA:15609]
